Adenosylcobalamin biosynthesis in Qipengyuania gaetbuli

Class: Cofactor biosynthesis. Proteins placed by automatic annotation (unreviewed entries).

Sub-pathway: adenosylcobalamin from cob(II)yrinate a,c-diamide
Step 2 of 7: corrinoid adenosyltransferase (EC 2.5.1.17). Genes: GRI42_12370 (A0A844Y3J4)
  2 cob(II)yrinate a,c diamide + reduced [electron-transfer flavoprotein] + 2 ATP = 2 adenosylcob(III)yrinate a,c-diamide + 2 triphosphate + oxidized [electron-transfer flavoprotein] + 3 H(+) [RHEA:11528]
  2 cob(II)alamin + reduced [electron-transfer flavoprotein] + 2 ATP = 2 adenosylcob(III)alamin + 2 triphosphate + oxidized [electron-transfer flavoprotein] + 3 H(+) [RHEA:28671]
